# Cellular respiration > oxidative phosphorylation

Organism: Anthoceros agrestis
Source: MapMan bin assignment (PLAZA 5.0)

Cellular respiration > oxidative phosphorylation > NADH dehydrogenase complex (33):
- AagrBONN_evm.TU.Sc2ySwM_368.1499
- AagrBONN_evm.TU.Sc2ySwM_117.677
- AagrBONN_evm.TU.Sc2ySwM_117.1035
- AagrBONN_evm.TU.Sc2ySwM_228.2430
- AagrBONN_evm.TU.Sc2ySwM_228.2259
- AagrBONN_evm.TU.Sc2ySwM_117.535
- AagrBONN_evm.TU.Sc2ySwM_228.463
- AagrBONN_evm.TU.Sc2ySwM_117.17
- AagrBONN_evm.TU.Sc2ySwM_344.4010
- AagrBONN_evm.TU.Sc2ySwM_117.2067
- AagrBONN_evm.TU.Sc2ySwM_362.2068
- AagrBONN_evm.TU.Sc2ySwM_228.1161
- AagrBONN_evm.TU.Sc2ySwM_117.3129
- AagrBONN_evm.TU.Sc2ySwM_228.3991
- AagrBONN_evm.TU.Sc2ySwM_344.5152
- AagrBONN_evm.TU.Sc2ySwM_368.1500
- AagrBONN_evm.TU.Sc2ySwM_368.1248
- AagrBONN_evm.TU.Sc2ySwM_369.408
- AagrBONN_evm.TU.Sc2ySwM_117.283
- AagrBONN_evm.TU.Sc2ySwM_228.4698
- AagrBONN_evm.TU.Sc2ySwM_362.2833
- AagrBONN_evm.TU.Sc2ySwM_368.698
- AagrBONN_evm.TU.Sc2ySwM_344.5082
- AagrBONN_evm.TU.Sc2ySwM_369.4
- AagrBONN_evm.TU.Sc2ySwM_228.4005
- AagrBONN_evm.TU.Sc2ySwM_117.4105
- AagrBONN_evm.TU.Sc2ySwM_368.182
- AagrBONN_evm.TU.Sc2ySwM_362.1672
- AagrBONN_evm.TU.Sc2ySwM_117.850
- AagrBONN_evm.TU.Sc2ySwM_344.1926
- AagrBONN_evm.TU.Sc2ySwM_368.222
- AagrBONN_evm.TU.Sc2ySwM_117.3378
- AagrBONN_evm.TU.Sc2ySwM_344.1353

Cellular respiration > oxidative phosphorylation > alternative NAD(P)H dehydrogenase activities (3):
AagrBONN_evm.TU.Sc2ySwM_362.200 AagrBONN_evm.TU.Sc2ySwM_228.1808 AagrBONN_evm.TU.Sc2ySwM_344.2573

Cellular respiration > oxidative phosphorylation > cytochrome c reductase complex (8):
- AagrBONN_evm.TU.Sc2ySwM_228.4053
- AagrBONN_evm.TU.Sc2ySwM_362.947
- AagrBONN_evm.TU.Sc2ySwM_228.2620
- AagrBONN_evm.TU.Sc2ySwM_362.2485
- AagrBONN_evm.TU.Sc2ySwM_344.3529
- AagrBONN_evm.TU.Sc2ySwM_344.712
- AagrBONN_evm.TU.Sc2ySwM_344.1095
- AagrBONN_evm.TU.Sc2ySwM_228.3629

Cellular respiration > oxidative phosphorylation > cytochrome c (3):
- AagrBONN_evm.TU.Sc2ySwM_228.5047
- AagrBONN_evm.TU.Sc2ySwM_117.1046
- AagrBONN_evm.TU.Sc2ySwM_368.1643

Cellular respiration > oxidative phosphorylation > cytochrome c oxidase complex (14):
- AagrBONN_evm.TU.Sc2ySwM_117.2373
- AagrBONN_evm.TU.Sc2ySwM_228.702
- AagrBONN_evm.TU.Sc2ySwM_228.196
- AagrBONN_evm.TU.Sc2ySwM_228.994
- AagrBONN_evm.TU.Sc2ySwM_344.1653
- AagrBONN_evm.TU.Sc2ySwM_340.176
- AagrBONN_evm.TU.Sc2ySwM_228.2522
- AagrBONN_evm.TU.Sc2ySwM_228.342
- AagrBONN_evm.TU.Sc2ySwM_344.4288
- AagrBONN_evm.TU.Sc2ySwM_368.2501
- AagrBONN_evm.TU.Sc2ySwM_117.3538
- AagrBONN_evm.TU.Sc2ySwM_228.264
- AagrBONN_evm.TU.Sc2ySwM_344.2096
- AagrBONN_evm.TU.Sc2ySwM_368.211

Cellular respiration > oxidative phosphorylation > ATP synthase complex (12):
- AagrBONN_evm.TU.Sc2ySwM_117.1998
- AagrBONN_evm.TU.Sc2ySwM_117.3571
- AagrBONN_evm.TU.Sc2ySwM_228.1078
- AagrBONN_evm.TU.Sc2ySwM_228.2942
- AagrBONN_evm.TU.Sc2ySwM_344.1217
- AagrBONN_evm.TU.Sc2ySwM_344.1495
- AagrBONN_evm.TU.Sc2ySwM_344.1914
- AagrBONN_evm.TU.Sc2ySwM_344.3139
- AagrBONN_evm.TU.Sc2ySwM_362.198
- AagrBONN_evm.TU.Sc2ySwM_362.2811
- AagrBONN_evm.TU.Sc2ySwM_362.594
- AagrBONN_evm.TU.Sc2ySwM_368.1086

Identifier: 2.4
Parent bin: Cellular respiration
Child terms with annotated genes: Cellular respiration > oxidative phosphorylation > NADH dehydrogenase complex (33); Cellular respiration > oxidative phosphorylation > alternative NAD(P)H dehydrogenase activities (3); Cellular respiration > oxidative phosphorylation > cytochrome c reductase complex (8); Cellular respiration > oxidative phosphorylation > cytochrome c (3); Cellular respiration > oxidative phosphorylation > cytochrome c oxidase complex (14); Cellular respiration > oxidative phosphorylation > ATP synthase complex (12)
